Organism: Hallella multisaccharivorax DSM 17128. Proteins placed by automatic annotation (unreviewed entries).

Sub-pathway: L-threonine from L-aspartate
Step 1 of 5: aspartate kinase (EC 2.7.2.4). Genes: Premu_1266 (F8N9Q3)
  L-aspartate + ATP = 4-phospho-L-aspartate + ADP [RHEA:23776]
Step 1 of 5: aspartate kinase (EC 2.7.2.4); homoserine dehydrogenase (EC 1.1.1.3). Genes: Premu_1405 (F8NAT4)
  L-aspartate + ATP = 4-phospho-L-aspartate + ADP [RHEA:23776]
  L-homoserine + NAD(+) = L-aspartate 4-semialdehyde + NADH + H(+) [RHEA:15757]
  L-homoserine + NADP(+) = L-aspartate 4-semialdehyde + NADPH + H(+) [RHEA:15761]
Step 2 of 5: aspartate-semialdehyde dehydrogenase (EC 1.2.1.11). Genes: asd (Premu_0977, F8N7R8)
  L-aspartate 4-semialdehyde + phosphate + NADP(+) = 4-phospho-L-aspartate + NADPH + H(+) [RHEA:24284]
Step 5 of 5: threonine synthase (EC 4.2.3.1). Genes: Premu_1407 (F8NAT6)
  O-phospho-L-homoserine + H2O = L-threonine + phosphate [RHEA:10840]

Pathway: L-threonine biosynthesis (amino-acid biosynthesis) in Hallella multisaccharivorax DSM 17128.
